Glycerophospholipid metabolism in Brumicola nitratireducens FR1064

Class: Membrane lipid metabolism. Proteins placed by automatic annotation (unreviewed entries).

Member: glycerol-3-phosphate dehydrogenase [NAD(P)(+)] (EC 1.1.1.94); glycerol-3-phosphate dehydrogenase (NAD(+)) (EC 1.1.1.8). Genes: gpsA (GNIT_0495, G4QJI9)
  sn-glycerol 3-phosphate + NAD(+) = dihydroxyacetone phosphate + NADH + H(+) [RHEA:11092]
  sn-glycerol 3-phosphate + NADP(+) = dihydroxyacetone phosphate + NADPH + H(+) [RHEA:11096]
